Organism: Zea mays
Source: MapMan bin assignment (PLAZA 5.0)

Catalytic component SEC11 (5):
LOC100191345, LOC100273903, Zm00001eb041420, Zm00001eb239950, Zm00001eb299220

Component SPCs1 (2):
- LOC100280989 (uncharacterized LOC100280989)
- Zm00001eb218300

Component SPCs2 (2):
Zm00001eb420270, LOC100282505

Component SPCs3 (2):
LOC100274280, LOC100283950

MapMan bin: Protein modification > targeting peptide maturation > endomembrane system > SPC endoplasmic signal peptidase complex
Identifier: 18.11.1.1
Parent bin: Protein modification > targeting peptide maturation > endomembrane system
Child terms with annotated genes: Protein modification > targeting peptide maturation > endomembrane system > SPC endoplasmic signal peptidase complex > catalytic component SEC11 (5); Protein modification > targeting peptide maturation > endomembrane system > SPC endoplasmic signal peptidase complex > component SPCs1 (2); Protein modification > targeting peptide maturation > endomembrane system > SPC endoplasmic signal peptidase complex > component SPCs2 (2); Protein modification > targeting peptide maturation > endomembrane system > SPC endoplasmic signal peptidase complex > component SPCs3 (2)
